FoF1-type ATP synthase in Gimesia maris CA11

Genome GCF_007747015.1 (Planctomycetota); 9 of 12 orthologous groups present.

- AtpA, FoF1-type ATP synthase, alpha subunit (COG0056; EC 7.1.2.2): CA11_RS08990 (WP_154898226.1, 514 aa), CA11_RS14655 (WP_002643742.1, 505 aa)
  ATP + H2O + 4 H(+)(in) = ADP + phosphate + 5 H(+)(out)
- AtpD, FoF1-type ATP synthase, beta subunit (COG0055; EC 7.1.2.2): CA11_RS09025 (WP_197998321.1, 471 aa), CA11_RS14665 (WP_002643740.1, 483 aa)
  ATP + H2O + 4 H(+)(in) = ADP + phosphate + 5 H(+)(out)
- AtpG, FoF1-type ATP synthase, gamma subunit (COG0224; EC 7.1.2.2): CA11_RS08985 (WP_154898225.1, 295 aa), CA11_RS14660 (WP_154899283.1, 291 aa)
  ATP + H2O + 4 H(+)(in) = ADP + phosphate + 5 H(+)(out)
- AtpH, FoF1-type ATP synthase, delta subunit (COG0712; EC 7.1.2.2): CA11_RS14650 (WP_157158888.1, 214 aa)
  ATP + H2O + 4 H(+)(in) = ADP + phosphate + 5 H(+)(out)
- AtpC, FoF1-type ATP synthase, epsilon subunit (COG0355; EC 7.1.2.2): CA11_RS09020 (WP_154898230.1, 131 aa), CA11_RS14670 (WP_154899285.1, 133 aa)
  ATP + H2O + 4 H(+)(in) = ADP + phosphate + 5 H(+)(out)
- AtpB, FoF1-type ATP synthase, membrane subunit a (COG0356; EC 7.1.2.2): CA11_RS09005 (WP_154898228.1, 236 aa), CA11_RS14635 (WP_002643746.1, 286 aa)
  ATP + H2O + 4 H(+)(in) = ADP + phosphate + 5 H(+)(out)
- AtpF, FoF1-type ATP synthase, membrane subunit b or b' (COG0711; EC 7.1.2.2): CA11_RS05315 (WP_154897779.1, 882 aa), CA11_RS08995 (WP_154898227.1, 265 aa), CA11_RS14645 (WP_002643744.1, 196 aa)
  ATP + H2O + 4 H(+)(in) = ADP + phosphate + 5 H(+)(out)
- AtpE, FoF1-type ATP synthase, membrane subunit c/Archaeal/vacuolar-type H+-ATPase, subunit K (COG0636; EC 7.1.2.2): CA11_RS09000 (WP_002644696.1, 92 aa), CA11_RS14640 (WP_002643745.1, 94 aa)
  ATP + H2O + 4 H(+)(in) = ADP + phosphate + 5 H(+)(out)
- AtpR, Na+-translocating membrane ATPase (N-ATPase) assembly subunit AtpR (COG5757; EC 7.1.2.2): CA11_RS09010 (WP_154898229.1, 105 aa)
  ATP + H2O + 4 H(+)(in) = ADP + phosphate + 5 H(+)(out)
Not found in this genome: AtpI (COG3312), AtpZ (COG5336), Atp1 (COG5756)
